Organism: Spirodela polyrhiza
Source: MapMan bin assignment (MapMan store resource 545)

Genes assigned to this bin (1):
- spipo1g0045100

MapMan bin: Cellular respiration > tricarboxylic acid cycle > succinyl-CoA ligase heterodimer > subunit alpha
Identifier: 2.3.5.1
Parent bin: Cellular respiration > tricarboxylic acid cycle > succinyl-CoA ligase heterodimer
